Organism: Mus musculus (translated from human by orthology)
Evidence: text mining, prediction, high-throughput screens or automatic expansion of pathway diagrams; not curated as such by hand

Text-mined or predicted regulation:
1. Phosphorylation at Ser1859 by Csnk1e [PhosphoNetworks]
2. Phosphorylation at Ser1862 by Csnk1e [PhosphoNetworks]
3. Phosphorylation at Ser2143 by Csnk1e [PhosphoNetworks]
4. Phosphorylation at Ser2464 by Csnk1e [PhosphoNetworks]

Target: Apc
Identifier: Q61315
Protein name: Adenomatous polyposis coli protein